Arginine and proline metabolism in unclassified Lachnoclostridium (metagenomic species pangenome msp_1183)
Subsystem of Gut microbiome atlas model msp_1183, a genome-scale metabolic model of unclassified Lachnoclostridium (metagenomic species pangenome msp_1183). It holds 16 reactions.
The model file names no subsystems; reactions are grouped by the subsystem or pathway that their identifiers have in BiGG, VMH, KEGG or MetaCyc, so a group may be only a fragment of its pathway.

reaction | equation | compartment | EC | gene rule | PMID
L-Arginine carboxy-lyase | L-Arginine + H+ => CO2 + Agmatine | cytosol | 4.1.1.19 | - | -
Agmatine amidinohydrolase | H2O + Agmatine => Urea + Putrescine | cytosol | 3.5.3.11 | - | -
Acetyl-CoA:alkane-alpha,omega-diamine N-acetyltransferase | Acetyl-CoA + Putrescine => CoA + H+ + N-Acetylputrescine | cytosol | 2.3.1.57 | - | -
putrescine:2-oxoglutarate aminotransferase | 2-Oxoglutarate + Putrescine <=> L-Glutamate + 4-Aminobutanal | cytosol | 2.6.1.29, 2.6.1.82 | - | -
ATP:L-glutamate 5-phosphotransferase | ATP + L-Glutamate + H+ <=> ADP + L-Glutamyl 5-phosphate | cytosol | 2.7.2.11 | - | -
N2-Acetyl-L-ornithine:L-glutamate N-acetyltransferase | L-Glutamate + N-Acetylornithine <=> Ornithine + N-Acetyl-L-glutamate | cytosol | 2.3.1.35 | - | -
L-Ornithine carboxy-lyase | Ornithine + H+ => CO2 + Putrescine | cytosol | 4.1.1.17 | - | -
L-Ornithine ammonia-lyase(cyclizing) | Ornithine => NH3 + H+ + L-Proline | cytosol | 4.3.1.12 | - | -
L-Proline:NAD+ 5-oxidoreductase | NAD + L-Proline <=> NADH + H+ + 1-Pyrroline-5-carboxylate | cytosol | 1.5.1.2 | - | -
L-Proline:NADP+ 5-oxidoreductase | NADP + L-Proline <=> NADPH + H+ + 1-Pyrroline-5-carboxylate | cytosol | 1.5.1.2 | - | -
ATP:N-acetyl-L-glutamate 5-phosphotransferase | ATP + H+ + N-Acetyl-L-glutamate <=> ADP + n-acetylglutamyl-phosphate | cytosol | 2.7.2.8 | - | -
N-Acetyl-L-glutamate-5-semialdehyde:NADP+ 5-oxidoreductase | NADP + Phosphate + 2-Acetamido-5-oxopentanoate <=> NADPH + n-acetylglutamyl-phosphate | cytosol | 1.2.1.38 | - | -
N2-Acetyl-L-ornithine:2-oxoglutarate aminotransferase | 2-Oxoglutarate + N-Acetylornithine <=> L-Glutamate + 2-Acetamido-5-oxopentanoate | cytosol | 2.6.1.11 | - | -
4-aminobutanal:NAD+ 1-oxidoreductase | H2O + NAD + 4-Aminobutanal => NADH + 2 H+ + GABA | cytosol | 1.2.1.19, 1.2.1.3 | - | -
trans-4-Hydroxy-L-proline:NAD+ 5-oxidoreductase | NAD + trans-4-Hydroxy-L-proline <=> NADH + H+ + 3-Hydroxy-L-1-pyrroline-5-carboxylate | cytosol | 1.5.1.2, 1.5.1.12 | - | -
trans-4-Hydroxy-L-proline:NADP+ 5-oxidoreductase | NADP + trans-4-Hydroxy-L-proline <=> NADPH + H+ + 3-Hydroxy-L-1-pyrroline-5-carboxylate | cytosol | 1.5.1.2, 1.5.1.12 | - | -